Carbapenem biosynthesis - Nocardioides bizhenqiangii
KEGG pathway nbi00332
Organism: Nocardioides bizhenqiangii (Prokaryotes > Bacteria > Actinomycetota > Nocardioides)
The steps and any description are KEGG's general ones. This genome's genes are matched to them by orthology.
Only part of this genome's gene assignments is listed here.
Class: Metabolism > Biosynthesis of other secondary metabolites

[Reactions]
* L-Glutamate => L-Glutamyl 5-phosphate. ATP + L-Glutamate <=> ADP + L-Glutamyl 5-phosphate (R00239, EC 2.7.2.11). Catalysed by glutamate 5-kinase: proB (SHK19_06640).
* L-Glutamyl 5-phosphate => L-Glutamate 5-semialdehyde. L-Glutamate 5-semialdehyde + Orthophosphate + NADP+ <=> L-Glutamyl 5-phosphate + NADPH + H+ (R03313, EC 1.2.1.41). Catalysed by glutamate-5-semialdehyde dehydrogenase: SHK19_07980.
